A KEGG organism pathway
Organism: Pontibacillus chungwhensis (Prokaryotes > Bacteria > Bacilli > Pontibacillus)
Genes are placed on KEGG's reference pathway by orthology. The organism may not use every step.

Reactions
* Glucosylceramide => N-Acylsphingosine. Glucosylceramide + H2O <=> D-Glucose + N-Acylsphingosine (R01498, EC 3.2.1.45). Catalysed by glucosylceramidase: QNI29_07770.
* D-Glucosylsphingosine => Sphingosine. D-Glucosylsphingosine + H2O <=> D-Glucose + Sphingosine (R13178, EC 3.2.1.45). Catalysed by glucosylceramidase: QNI29_07770.

Name of this pathway: Sphingolipid metabolism - Pontibacillus chungwhensis
KEGG pathway pchu00600
Class: Metabolism > Lipid metabolism
